EMBL GEMs Dietzia maris DSM 43672: Butanoate metabolism
Organism: Dietzia maris DSM 43672
3 reactions and 3 genes.
The model file names no subsystems; reactions are grouped by the subsystem or pathway that their identifiers have in BiGG, VMH, KEGG or MetaCyc, so a group may be only a fragment of its pathway.

reaction | equation | compartment | EC | gene rule | PMID
ACTD: Acetoin dehydrogenase | NAD+ + R Acetoin → H+ + NADH + Diacetyl | cytosol | 1.1.1.303 | WP_061913693.1 | -
ACTDa: Acetoin dehydrogenase | NADP+ + R Acetoin → H+ + NADPH + Diacetyl | cytosol | - | WP_061913693.1 | -
HCO3E: HCO3 equilibration reaction | CO2 + H2O ⇌ H+ + Bicarbonate | cytosol | 4.2.1.1 | WP_061915777.1 or WP_061916542.1 (can also be spontaneous) | -